NAD(+) biosynthesis in Rhizobium favelukesii

Class: Cofactor biosynthesis. Proteins placed by automatic annotation (unreviewed entries).

Sub-pathway: iminoaspartate from L-aspartate (oxidase route)
Step 1 of 1: L-aspartate oxidase (EC 1.4.3.16). Genes: nadB (LPU83_pLPU83d_1489, W6RQ46)
  L-aspartate + O2 = iminosuccinate + H2O2 [RHEA:25876]

Sub-pathway: nicotinate D-ribonucleotide from nicotinate
Step 1 of 1: nicotinate phosphoribosyltransferase (EC 6.3.4.21). Genes: pncB (LPU83_0250, W6RB70)
  5-phospho-alpha-D-ribose 1-diphosphate + nicotinate + ATP + H2O = nicotinate beta-D-ribonucleotide + ADP + phosphate + diphosphate [RHEA:36163]

Sub-pathway: quinolinate from iminoaspartate
Step 1 of 1: quinolinate synthase (EC 2.5.1.72). Genes: nadA (LPU83_pLPU83d_1488, W6RW52)
  iminosuccinate + dihydroxyacetone phosphate = quinolinate + phosphate + 2 H2O + H(+) [RHEA:25888]

Sub-pathway: nicotinate D-ribonucleotide from quinolinate
Step 1 of 1: nicotinate-nucleotide diphosphorylase (carboxylating) (EC 2.4.2.19). Genes: nadC (LPU83_pLPU83d_1490, W6RRT8)
  nicotinate beta-D-ribonucleotide + CO2 + diphosphate = quinolinate + 5-phospho-alpha-D-ribose 1-diphosphate + 2 H(+) [RHEA:12733]

Sub-pathway: deamido-NAD(+) from nicotinate D-ribonucleotide
Step 1 of 1: nicotinate-nucleotide adenylyltransferase (EC 2.7.7.18). Genes: nadD (LPU83_4129, W6RFX2)
  nicotinate beta-D-ribonucleotide + ATP + H(+) = deamido-NAD(+) + diphosphate [RHEA:22860]

Sub-pathway: NAD(+) from deamido-NAD(+) (L-Gln route)
Step 1 of 1: NAD(+) synthase (glutamine-hydrolyzing) (EC 6.3.5.1). Genes: nadE (LPU83_3269, W6RDL2)
  deamido-NAD(+) + L-glutamine + ATP + H2O = L-glutamate + AMP + diphosphate + NAD(+) + H(+) [RHEA:24384]
